Pathway: Oxidative phosphorylation - Pandoraea pulmonicola
KEGG pathway ppul00190
Organism: Pandoraea pulmonicola (Prokaryotes > Bacteria > Betaproteobacteria > Pandoraea)
Projected from a reference pathway through KEGG orthologs, so not all of it need apply to this organism.
Class: Metabolism > Energy metabolism

## Reactions
* Succinate + Quinone => Fumarate + Hydroquinone. Quinone + Succinate <=> Hydroquinone + Fumarate (R02164, EC 1.3.5.1). Catalysed by succinate dehydrogenase flavoprotein subunit: RO07_01460, RO07_18195; succinate dehydrogenase iron-sulfur subunit: RO07_18200; succinate dehydrogenase cytochrome b subunit: RO07_01470, RO07_18185; succinate dehydrogenase membrane anchor subunit: RO07_18190.
* Ubiquinone + NADH + H+ => Ubiquinol + NAD+. Ubiquinone + NADH + H+ + 4 H+ <=> Ubiquinol + NAD+ + 4 H+ (R11945, EC 7.1.1.2). Catalysed by NADH-quinone oxidoreductase subunit A: RO07_17975; NADH-quinone oxidoreductase subunit B: RO07_17980; NADH-quinone oxidoreductase subunit C: RO07_17985; NADH-quinone oxidoreductase subunit D: RO07_17990; NADH-quinone oxidoreductase subunit E: RO07_17995; NADH-quinone oxidoreductase subunit F: RO07_18000; NADH-quinone oxidoreductase subunit G: RO07_18005; NADH-quinone oxidoreductase subunit H: RO07_18010; NADH-quinone oxidoreductase subunit I: RO07_18015; NADH-quinone oxidoreductase subunit J: RO07_18020; NADH-quinone oxidoreductase subunit K: RO07_18025; NADH-quinone oxidoreductase subunit L: RO07_18030; NADH-quinone oxidoreductase subunit M: RO07_18035; NADH-quinone oxidoreductase subunit N: RO07_18040.

## Other genes on the map
* RO07_24575: pyridine nucleotide-disulfide oxidoreductase [K03885; EC 1.6.5.9]
* RO07_08800: pyridine nucleotide-disulfide oxidoreductase [K03885; EC 1.6.5.9]
* RO07_06440: ubiquinol-cytochrome c reductase iron-sulfur subunit [K00411; EC 7.1.1.8]
* RO07_06435: cytochrome B [K00412]
* RO07_06430: cytochrome C [K00413]
* RO07_11055: protoheme IX farnesyltransferase [K02257; EC 2.5.1.141]
* RO07_16070: cytochrome o ubiquinol oxidase subunit IV [K02300]
* RO07_01020: cytochrome o ubiquinol oxidase subunit IV [K02300]
* RO07_14040: cytochrome o ubiquinol oxidase subunit IV [K02300]
* RO07_07375: cytochrome C oxidase subunit IV [K02277; EC 7.1.1.9]
* RO07_07380: bb3-type cytochrome oxidase subunit IV [K02276; EC 7.1.1.9]
* RO07_07385: hypothetical protein [K02276; EC 7.1.1.9]
* RO07_11030: MFS transporter [K02276; EC 7.1.1.9]
* RO07_11015: cytochrome c oxidase subunit I [K02274; EC 7.1.1.9]
* RO07_11010: cytochrome c oxidase subunit II [K02275; EC 7.1.1.9]
* RO07_07395: cytochrome B [K02275; EC 7.1.1.9]
* RO07_11020: cytochrome c oxidase assembly protein [K02258]
* RO07_11050: cytochrome C oxidase subunit I [K02259; EC 1.17.99.9]
* RO07_16065: cytochrome o ubiquinol oxidase subunit III [K02299]
* RO07_01025: cytochrome o ubiquinol oxidase subunit III [K02299]
* RO07_14045: cytochrome o ubiquinol oxidase subunit III [K02299]
* RO07_16060: cytochrome o ubiquinol oxidase subunit I [K02298; EC 7.1.1.3]
* RO07_01030: cytochrome o ubiquinol oxidase subunit I [K02298; EC 7.1.1.3]
* RO07_14050: cytochrome o ubiquinol oxidase subunit I [K02298; EC 7.1.1.3]
* RO07_01035: ubiquinol oxidase subunit II [K02297; EC 7.1.1.3]
* RO07_14055: ubiquinol oxidase subunit II [K02297; EC 7.1.1.3]
* RO07_16055: ubiquinol oxidase subunit II [K02297; EC 7.1.1.3]
* RO07_11075: cytochrome d terminal oxidase subunit 1 [K00425; EC 7.1.1.7]
* RO07_24210: hypothetical protein [K00425; EC 7.1.1.7]
* RO07_11070: cytochrome d ubiquinol oxidase subunit II [K00426; EC 7.1.1.7]
* RO07_24215: cytochrome d ubiquinol oxidase subunit II [K00426; EC 7.1.1.7]
* RO07_11065: cyd operon protein YbgT [K00424; EC 7.1.1.7]
* RO07_07500: cytochrome C [K08738]
* RO07_14975: hypothetical protein [K08738]
* RO07_03675: cytochrome C [K08738]
* RO07_08185: F0F1 ATP synthase subunit alpha [K02111; EC 7.1.2.2, 7.2.2.1]
* RO07_08175: F0F1 ATP synthase subunit beta [K02112; EC 7.1.2.2, 7.2.2.1]
* RO07_08180: F0F1 ATP synthase subunit gamma [K02115]
* RO07_08190: F0F1 ATP synthase subunit delta [K02113]
* RO07_08170: F0F1 ATP synthase subunit epsilon [K02114]
* RO07_20360: F0F1 ATP synthase subunit epsilon [K02114]
* RO07_08205: F0F1 ATP synthase subunit A [K02108]
* RO07_08195: F0F1 ATP synthase subunit B [K02109]
* RO07_08200: F0F1 ATP synthase subunit C [K02110]
* RO07_15465: inorganic pyrophosphatase [K01507; EC 3.6.1.1]
* RO07_00075: RNA degradosome polyphosphate kinase [K00937; EC 2.7.4.1]
* RO07_02965: polyphosphate kinase 2 [K22468; EC 2.7.4.34]

## Compounds on the reference map, across all species
H2O; ATP; NAD+; NADH; Oxygen; ADP; Orthophosphate; Diphosphate; Succinate; H+; Fumarate; Triphosphate

## Modules complete in this genome
* Cytochrome bd ubiquinol oxidase (M00153)
* NADH:quinone oxidoreductase, prokaryotes (M00144)
* Succinate dehydrogenase, prokaryotes (M00149)
* Cytochrome bc1 complex respiratory unit (M00151)
* Cytochrome c oxidase, prokaryotes (M00155)
* Cytochrome o ubiquinol oxidase (M00417)
* F-type ATPase, prokaryotes and chloroplasts (M00157)
